Others in Klebsiella pneumoniae ERR2221368
Subsystem of AGORA2 Klebsiella pneumoniae ERR2221368, a genome-scale metabolic model of Klebsiella pneumoniae ERR2221368, version 2.01. It holds 4 reactions and 7 genes.
Reactions are grouped by the subsystem they have in other AGORA2 strains.

- 2,3-Dihydroxybenzoate + ATP + H+ -> (2,3-Dihydroxybenzoyl)adenylate + Diphosphate in the cytoplasm. 2,3-dihydroxybenzoate adenylate synthase (EC 2.7.7.58), encoded by ERR2221368.contigs.RAST.CDS.2057.
- Malonate + H+ -> Acetate + CO2 in the cytoplasm. Malonate decarboxylase (EC 4.1.1.89), encoded by ERR2221368.contigs.RAST.CDS.570 and ERR2221368.contigs.RAST.CDS.569 and ERR2221368.contigs.RAST.CDS.573 and unknown genes and ERR2221368.contigs.RAST.CDS.571.
- NADP+ + Protein dithiol <-> H+ + NADPH + Protein disulfide in the cytoplasm. NADPH protein-disulfide oxidoreductase, encoded by ERR2221368.contigs.RAST.CDS.1234.
- H2O + Peptide-L-methionine + Oxidized thioredoxin <-> Peptide-L-methionine (R)-S-oxide + Reduced thioredoxin in the cytoplasm. Peptide-methionine thioredoxin-disulfide S-oxidoreductase, encoded by ERR2221368.contigs.RAST.CDS.1500.

Genes: ERR2221368.contigs.RAST.CDS.2057, ERR2221368.contigs.RAST.CDS.570, ERR2221368.contigs.RAST.CDS.569, ERR2221368.contigs.RAST.CDS.573, ERR2221368.contigs.RAST.CDS.571, ERR2221368.contigs.RAST.CDS.1234, ERR2221368.contigs.RAST.CDS.1500